Organism: Candidatus Pelagibacter giovannonii. Proteins placed by automatic annotation (unreviewed entries).

Other members. Genes: efp (E5R92_03150, A0A6H1Q1I9)

Pathway: polypeptide chain elongation (protein biosynthesis) in Candidatus Pelagibacter giovannonii.
